UDP-D-apiose biosynthesis

Organism: Eragrostis tef
Source: Plant Reactome R-ETE-5654894; GO: UDP-D-apiose biosynthetic process (GO:0033352)

Inferred computationally, by protein orthology, from the curated rice pathway; names of forms and residue numbers follow that pathway's proteins.

Part of: Carbohydrate metabolism

Steps:

Step 1. UDP-?-D-glucuronate [cytosol]->UDP-alpha-D-apiose [cytosol]
Inputs: UDP-?-D-glucuronate + H+
Outputs: UDP-alpha-D-apiose + CO2
Compartment: cytosol
Catalyst: Homologues of UDP-D-apiose/UDP-D-xylose synthase (LOC_Os01g73790), catalytic activity
Where:
  UDP-?-D-glucuronate = UDP-alpha-D-glucuronate(3-)
  Homologues of UDP-D-apiose/UDP-D-xylose synthase (LOC_Os01g73790) = any of Et_3B_030347, Et_3A_025984

Participating genes (2): Et_3A_025984, Et_3B_030347